Carbohydrate-active enzymes of one genome, by CAZy family (locus or protein name [GenBank protein]).
Glycoside Hydrolases (GH) in 4 proteins; GlycosylTransferases (GT) in 8 proteins; Carbohydrate Esterases (CE) in 1 proteins; Carbohydrate-Binding Modules (CBM) in 2 proteins

GH77
  SW2_0881 (MalQ) [CBJ14603.1]
GH171
  SW2_6151 [CBJ15128.1]
GT5
  SW2_8111 (GlgA) [CBJ15324.1]
GT19
  SW2_4171 (LpxB) [CBJ14930.1]
GT28
  SW2_7731 (MurG) [CBJ15286.1]
GT30
  SW2_2091 (GseA) [CBJ14722.1]
GT35
  SW2_2501 (GlgP) [CBJ14763.1]
GT44
  SW2_1651 [CBJ14680.1]
GT119
  SW2_7721 (FtsW) [CBJ15285.1]
  SW2_7381 [CBJ15251.1]
CE11
  SW2_5431 (LpxC) [CBJ15056.1]
CBM48+GH13
  SW2_8821 (GlgB) [CBJ15395.1]
  SW2_0431 [CBJ14558.1]

This is Chlamydia trachomatis Sweden2.